L-arginine biosynthesis in Haliscomenobacter hydrossis DSM 1100

Class: Amino-acid biosynthesis. Proteins placed by automatic annotation (unreviewed entries).

Sub-pathway: N(2)-acetyl-L-ornithine from L-glutamate
Step 2 of 4: acetylglutamate kinase (EC 2.7.2.8). Genes: argB (Halhy_2042, F4KPH3)
  N-acetyl-L-glutamate + ATP = N-acetyl-L-glutamyl 5-phosphate + ADP [RHEA:14629]
Step 3 of 4: N-acetyl-gamma-glutamyl-phosphate reductase (EC 1.2.1.38). Genes: argC (Halhy_4192, F4L5S8)
  N-acetyl-L-glutamate 5-semialdehyde + phosphate + NADP(+) = N-acetyl-L-glutamyl 5-phosphate + NADPH + H(+) [RHEA:21588]

Sub-pathway: carbamoyl phosphate from bicarbonate
Step 1 of 1: carbamoyl-phosphate synthase (glutamine-hydrolyzing) (EC 6.3.5.5). Genes: carA (Halhy_4776, F4KXV1)
  hydrogencarbonate + L-glutamine + 2 ATP + H2O = carbamoyl phosphate + L-glutamate + 2 ADP + phosphate + 2 H(+) [RHEA:18633]
  L-glutamine + H2O = L-glutamate + NH4(+) [RHEA:15889]

Sub-pathway: L-arginine from L-ornithine and carbamoyl phosphate
Step 3 of 3: argininosuccinate lyase (EC 4.3.2.1). Genes: argH (Halhy_2040, F4KPH1)
  2-(N(omega)-L-arginino)succinate = fumarate + L-arginine [RHEA:24020]

Not placed at a step:
Member: N-succinylornithine carbamoyltransferase (EC 2.1.3.11). Genes: argF' (Halhy_4194, F4L5T0)
  N(2)-succinyl-L-ornithine + carbamoyl phosphate = N(2)-succinyl-L-citrulline + phosphate + H(+) [RHEA:25884]
Other members. Genes: Halhy_4191 (F4L5S7)
